Organism: Granulosicoccus antarcticus IMCC3135, genome GCF_002215215.1 (Gammaproteobacteria); 23 of 26 orthologous groups of one pathway present.

- AlaS, Alanyl-tRNA synthetase (COG0013; EC 6.1.1.7): IMCC3135_RS11730 (WP_088917777.1, 879 aa)
- AsnS, Aspartyl/asparaginyl-tRNA synthetase (COG0017; EC 6.1.1.22): IMCC3135_RS04685 (WP_088916544.1, 464 aa)
- ArgS, Arginyl-tRNA synthetase (COG0018; EC 6.1.1.19): IMCC3135_RS01440 (WP_088915961.1, 492 aa), IMCC3135_RS02550 (WP_088921644.1, 576 aa)
- AspS, Aspartyl-tRNA synthetase (COG0173; EC 6.1.1.12): IMCC3135_RS27325 (WP_088920477.1, 600 aa)
- CysS, Cysteinyl-tRNA synthetase (COG0215; EC 6.1.1.16): IMCC3135_RS21590 (WP_088919478.1, 472 aa)
- GatA, Asp-tRNAAsn/Glu-tRNAGln amidotransferase A subunit or related amidase (COG0154; EC 6.3.5.7): IMCC3135_RS10450 (WP_088917555.1, 484 aa), IMCC3135_RS12910 (WP_088917996.1, 422 aa), IMCC3135_RS13535 (WP_088918108.1, 147 aa), IMCC3135_RS15850 (WP_157736024.1, 463 aa), IMCC3135_RS16375 (WP_088918601.1, 462 aa), IMCC3135_RS26510 (WP_088920333.1, 454 aa), IMCC3135_RS31310 (WP_088921165.1, 448 aa), IMCC3135_RS34685 (WP_257790420.1, 235 aa)
- GatB, Asp-tRNAAsn/Glu-tRNAGln amidotransferase B subunit (COG0064): IMCC3135_RS10455 (WP_088917556.1, 478 aa)
- GatC, Asp-tRNAAsn/Glu-tRNAGln amidotransferase C subunit (COG0721): IMCC3135_RS10445 (WP_088917554.1, 95 aa)
- GlyS, Glycyl-tRNA synthetase beta subunit (COG0751; EC 6.1.1.14): IMCC3135_RS04825 (WP_157735770.1, 698 aa)
- GlyQ, Glycyl-tRNA synthetase alpha subunit (COG0752; EC 6.1.1.14): IMCC3135_RS04820 (WP_088916569.1, 316 aa)
- HisS, Histidyl-tRNA synthetase (COG0124; EC 6.1.1.21): IMCC3135_RS23765 (WP_088919855.1, 428 aa)
- IleS, Isoleucyl-tRNA synthetase (COG0060; EC 6.1.1.5): IMCC3135_RS01610 (WP_088915993.1, 944 aa)
- LeuS, Leucyl-tRNA synthetase (COG0495; EC 6.1.1.4): IMCC3135_RS08075 (WP_088917139.1, 875 aa)
- LysU, Lysyl-tRNA synthetase (class II) (COG1190; EC 6.1.1.6): IMCC3135_RS26285 (WP_088920291.1, 496 aa)
- MetG, Methionyl-tRNA synthetase (COG0143; EC 6.1.1.10): IMCC3135_RS01510 (WP_088915975.1, 680 aa)
- PheS, Phenylalanyl-tRNA synthetase alpha subunit (COG0016; EC 6.1.1.20): IMCC3135_RS24365 (WP_236994838.1, 315 aa)
- PheT, Phenylalanyl-tRNA synthetase beta subunit (COG0072; EC 6.1.1.20): IMCC3135_RS24360 (WP_088919961.1, 814 aa)
- ProS, Prolyl-tRNA synthetase (COG0442; EC 6.1.1.15): IMCC3135_RS29780 (WP_088920896.1, 563 aa)
- SerS, Seryl-tRNA synthetase (COG0172; EC 6.1.1.11): IMCC3135_RS24180 (WP_088919928.1, 438 aa)
- TrpS, Tryptophanyl-tRNA synthetase (COG0180; EC 6.1.1.2): IMCC3135_RS00580 (WP_088915799.1, 333 aa)
- TyrS, Tyrosyl-tRNA synthetase (COG0162; EC 6.1.1.1): IMCC3135_RS06070 (WP_088916794.1, 401 aa)
- ThrS, Threonyl-tRNA synthetase (COG0441; EC 6.1.1.3): IMCC3135_RS24385 (WP_088919965.1, 645 aa)
- ValS, Valyl-tRNA synthetase (COG0525; EC 6.1.1.9): IMCC3135_RS24660 (WP_088920013.1, 932 aa)
Not found in this genome: GRS1 (COG0423), LysS (COG1384), SepRS (COG2024)

Pathway or system: Aminoacyl-tRNA synthetases.
